RNA processing > pre-mRNA splicing > spliceosome assembly and disassembly > RNA helicase activities > RNA helicase (Prp28)
Panicum hallii, MapMan bin assignment (PLAZA 5.0)

Identifier: 16.2.7.1.3
Parent bin: RNA processing > pre-mRNA splicing > spliceosome assembly and disassembly > RNA helicase activities

Genes assigned to this bin (1):
- Pahal.9G119500
